Terpenoid backbone biosynthesis - Corynebacterium afermentans subsp. lipophilum
KEGG pathway cafe00900
Organism: Corynebacterium afermentans subsp. lipophilum (Prokaryotes > Bacteria > Actinomycetota > Corynebacterium)
The steps and any description are KEGG's general ones. This genome's genes are matched to them by orthology.
Class: Metabolism > Metabolism of terpenoids and polyketides

C5 isoprenoid biosynthesis, non-mevalonate pathway (module M00096, partly present)
1) D-Glyceraldehyde 3-phosphate + Pyruvate <=> 1-Deoxy-D-xylulose 5-phosphate. Pyruvate + D-Glyceraldehyde 3-phosphate <=> 1-Deoxy-D-xylulose 5-phosphate + CO2 (R05636, EC 2.2.1.7). Catalysed by 1-deoxy-D-xylulose-5-phosphate synthase: dxs (CAFEL_06410).
2) 1-Deoxy-D-xylulose 5-phosphate => 2-C-Methyl-D-erythritol 4-phosphate. 2-C-Methyl-D-erythritol 4-phosphate + NADP+ <=> 1-Deoxy-D-xylulose 5-phosphate + NADPH + H+ (R05688, EC 1.1.1.267). Catalysed by 1-deoxy-D-xylulose-5-phosphate reductoisomerase: dxr (CAFEL_06960).
3) 2-C-Methyl-D-erythritol 4-phosphate => 4-(Cytidine 5'-diphospho)-2-C-methyl-D-erythritol. 2-C-Methyl-D-erythritol 4-phosphate + CTP <=> 4-(Cytidine 5'-diphospho)-2-C-methyl-D-erythritol + Diphosphate (R05633, EC 2.7.7.60). Catalysed by 2-C-methyl-D-erythritol 4-phosphate cytidylyltransferase: ispD (CAFEL_09310).
4) 4-(Cytidine 5'-diphospho)-2-C-methyl-D-erythritol => 2-Phospho-4-(cytidine 5'-diphospho)-2-C-methyl-D-erythritol. 4-(Cytidine 5'-diphospho)-2-C-methyl-D-erythritol + ATP <=> 2-Phospho-4-(cytidine 5'-diphospho)-2-C-methyl-D-erythritol + ADP (R05634, EC 2.7.1.148). Catalysed by 4-diphosphocytidyl-2-C-methyl-D-erythritol kinase: ispE (CAFEL_03460).
5) 2-Phospho-4-(cytidine 5'-diphospho)-2-C-methyl-D-erythritol => 2-C-Methyl-D-erythritol 2,4-cyclodiphosphate. 2-Phospho-4-(cytidine 5'-diphospho)-2-C-methyl-D-erythritol <=> 2-C-Methyl-D-erythritol 2,4-cyclodiphosphate + CMP (R05637, EC 4.6.1.12). Catalysed by 2-C-methyl-D-erythritol 2,4-cyclodiphosphate synthase: ispF (CAFEL_09300).
6) 2-C-Methyl-D-erythritol 2,4-cyclodiphosphate => 1-Hydroxy-2-methyl-2-butenyl 4-diphosphate. 2-C-Methyl-D-erythritol 2,4-cyclodiphosphate + 2 Reduced ferredoxin <=> 1-Hydroxy-2-methyl-2-butenyl 4-diphosphate + H2O + 2 Oxidized ferredoxin (R08689, EC 1.17.7.1). Catalysed by (E)-4-hydroxy-3-methylbut-2-enyl-diphosphate synthase: ispG (CAFEL_06950). Alternatively: 1-Hydroxy-2-methyl-2-butenyl 4-diphosphate + H2O + Oxidized flavodoxin <=> 2-C-Methyl-D-erythritol 2,4-cyclodiphosphate + Reduced flavodoxin (R10859, EC 1.17.7.3). Catalysed by (E)-4-hydroxy-3-methylbut-2-enyl-diphosphate synthase: ispG.
7) 1-Hydroxy-2-methyl-2-butenyl 4-diphosphate => Isopentenyl diphosphate. 1-Hydroxy-2-methyl-2-butenyl 4-diphosphate + 2 Reduced ferredoxin + 2 H+ <=> Isopentenyl diphosphate + 2 Oxidized ferredoxin + H2O (R05884, EC 1.17.7.4). Catalysed by 4-hydroxy-3-methylbut-2-en-1-yl diphosphate reductase: ispH (CAFEL_03895).
8) Isopentenyl diphosphate <=> Dimethylallyl diphosphate. Reaction R01123. No gene is listed for this step.

C10-C20 isoprenoid biosynthesis, bacteria (module M00364, partly present)
1) Dimethylallyl diphosphate + Isopentenyl diphosphate => Geranyl diphosphate. Dimethylallyl diphosphate + Isopentenyl diphosphate <=> Diphosphate + Geranyl diphosphate (R01658, EC 2.5.1.1). Catalysed by geranylgeranyl diphosphate synthase, type I: CAFEL_07475.
2) Geranyl diphosphate + Isopentenyl diphosphate => trans,trans-Farnesyl diphosphate. Geranyl diphosphate + Isopentenyl diphosphate <=> Diphosphate + trans,trans-Farnesyl diphosphate (R02003, EC 2.5.1.10). Catalysed by geranylgeranyl diphosphate synthase, type I: CAFEL_07475.
3) trans,trans-Farnesyl diphosphate + Isopentenyl diphosphate => Geranylgeranyl diphosphate. trans,trans-Farnesyl diphosphate + Isopentenyl diphosphate <=> Diphosphate + Geranylgeranyl diphosphate (R02061, EC 2.5.1.29). Catalysed by geranylgeranyl diphosphate synthase, type I: CAFEL_07475.

Further reactions
* Acetyl-CoA <=> Acetoacetyl-CoA. 2 Acetyl-CoA <=> CoA + Acetoacetyl-CoA (R00238, EC 2.3.1.9). Catalysed by acetyl-CoA C-acetyltransferase: thlA (CAFEL_03000).
* Geranyl diphosphate + Isopentenyl diphosphate => 2-cis,6-trans-Farnesyl diphosphate. Geranyl diphosphate + Isopentenyl diphosphate <=> 2-cis,6-trans-Farnesyl diphosphate + Diphosphate (R08528, EC 2.5.1.68). Catalysed by short-chain Z-isoprenyl diphosphate synthase: uppS (CAFEL_03815).
* 1-Hydroxy-2-methyl-2-butenyl 4-diphosphate => Dimethylallyl diphosphate. Dimethylallyl diphosphate + 2 Oxidized ferredoxin + H2O <=> 1-Hydroxy-2-methyl-2-butenyl 4-diphosphate + 2 Reduced ferredoxin + 2 H+ (R08210, EC 1.17.7.4). Catalysed by 4-hydroxy-3-methylbut-2-en-1-yl diphosphate reductase: ispH.
* trans,trans-Farnesyl diphosphate => di-trans,poly-cis-Undecaprenyl diphosphate. trans,trans-Farnesyl diphosphate + 8 Isopentenyl diphosphate <=> di-trans,poly-cis-Undecaprenyl diphosphate + 8 Diphosphate (R06447, EC 2.5.1.31). Catalysed by undecaprenyl diphosphate synthase: CAFEL_08155.
